3-deoxy-D-manno-octulosonate biosynthesis in Microvirga tunisiensis

Class: Carbohydrate biosynthesis. Proteins placed by automatic annotation (unreviewed entries).

Sub-pathway: 3-deoxy-D-manno-octulosonate from D-ribulose 5-phosphate
Step 2 of 3: 3-deoxy-8-phosphooctulonate synthase (EC 2.5.1.55). Genes: kdsA (FS320_43390, A0A5N7MX28)
  D-arabinose 5-phosphate + phosphoenolpyruvate + H2O = 3-deoxy-alpha-D-manno-2-octulosonate-8-phosphate + phosphate [RHEA:14053]
